A KEGG organism pathway
Organism: Acidithiobacillus sp. YTS05 (Prokaryotes > Bacteria > other Pseudomonadota > Acidithiobacillus)
Projected from a reference pathway through KEGG orthologs, so not all of it need apply to this organism.

## Reaction sequence 1
1) Nitrate <=> Nitrite. Nitrite + Acceptor + H2O <=> Nitrate + Reduced acceptor (R00798, EC 1.7.99.-). Catalysed by nitrate reductase / nitrite oxidoreductase, alpha subunit: MQE22_00355; nitrate reductase / nitrite oxidoreductase, beta subunit: narH (MQE22_00350); assimilatory nitrate reductase catalytic subunit: MQE22_10080; nitrate reductase gamma subunit: narI (MQE22_00340).
2) Nitrite => Ammonia. Ammonia + 3 NAD+ + 2 H2O <=> Nitrite + 3 NADH + 3 H+ (R00787, EC 1.7.1.4). Catalysed by nitrite reductase [NAD(P)H] small subunit: nirD (MQE22_10085); nitrite reductase [NAD(P)H] large subunit: nirB (MQE22_10090). Alternatively: Ammonia + 3 NADP+ + 2 H2O <=> Nitrite + 3 NADPH + 3 H+ (R00789, EC 1.7.1.4). Catalysed by nitrite reductase [NAD(P)H] small subunit: nirD; nitrite reductase [NAD(P)H] large subunit: nirB.

## Further reactions
- Nitrate => Nitrite. Nitrate + Hydroquinone <=> Nitrite + Quinone + H2O (R09497, EC 1.7.5.1). Catalysed by nitrate reductase / nitrite oxidoreductase, alpha subunit: MQE22_00355; nitrate reductase / nitrite oxidoreductase, beta subunit: narH; nitrate reductase gamma subunit: narI.
- Ammonia => L-Glutamine. ATP + L-Glutamate + Ammonia <=> ADP + Orthophosphate + L-Glutamine (R00253, EC 6.3.1.2). Catalysed by glutamine synthetase: glnA (MQE22_01020), glnA (MQE22_09505).
- L-Glutamate <=> Ammonia. L-Glutamate + NADP+ + H2O <=> 2-Oxoglutarate + Ammonia + NADPH + H+ (R00248, EC 1.4.1.13). Catalysed by glutamate synthase (NADPH) large chain: gltB (MQE22_07150); glutamate synthase (NADPH) small chain: MQE22_07155.
- L-Glutamine => L-Glutamate. 2 L-Glutamate + NADP+ <=> L-Glutamine + 2-Oxoglutarate + NADPH + H+ (R00114, EC 1.4.1.13). Catalysed by glutamate synthase (NADPH) large chain: gltB; glutamate synthase (NADPH) small chain: MQE22_07155.
- CO2 => HCO3-. HCO3- + H+ <=> CO2 + H2O (R10092, EC 4.2.1.1). Catalysed by carbonic anhydrase: MQE22_03945.

## Other genes on the map
- MQE22_00330: MFS transporter [K02575]
- MQE22_10100: MFS transporter [K02575]

This pathway is Nitrogen metabolism - Acidithiobacillus sp. YTS05.
KEGG pathway aciy00910
Class: Metabolism > Energy metabolism

## Modules complete in this genome
- Assimilatory nitrate reduction, nitrate => ammonia (M00531)
